Phenylalanine metabolism in unclassified Alistipes (metagenomic species pangenome msp_1209)
Subsystem of Gut microbiome atlas model msp_1209, a genome-scale metabolic model of unclassified Alistipes (metagenomic species pangenome msp_1209). It holds 3 reactions.
The model file names no subsystems; reactions are grouped by the subsystem or pathway that their identifiers have in BiGG, VMH, KEGG or MetaCyc, so a group may be only a fragment of its pathway.

1. L-Phenylalanine:2-oxoglutarate aminotransferase (rxn00493), EC 2.6.1.1, 2.6.1.1, 2.6.1.9, 2.6.1.5, 2.6.1.57, 2.6.1.58, 2.6.1.9
   2-Oxoglutarate + L-Phenylalanine <-> L-Glutamate + Phenylpyruvate  (cytosol)

2. Phenylacetaldehyde:NAD+ oxidoreductase (rxn01840), EC 1.2.1.39, 1.2.1.5
   NADH + H+ + PACT -> H2O + NAD + alpha-Tolualdehyde  (cytosol)

3. Aldehyde:NADP+ oxidoreductase (rxn01841), EC 1.2.1.5
   NADPH + H+ + PACT -> H2O + NADP + alpha-Tolualdehyde  (cytosol)